Isopentenyl diphosphate biosynthesis via mevalonate pathway in Candidatus Methanoperedens nitratireducens

Class: Isoprenoid biosynthesis. Proteins placed by automatic annotation (unreviewed entries).

Sub-pathway: isopentenyl diphosphate from (R)-mevalonate
Step 1 of 3: mevalonate kinase (EC 2.7.1.36). Genes: mvk (ANME2D_00250, A0A062VD54), mvk (MNV_500017, A0A284VRH2)
  (R)-mevalonate + ATP = (R)-5-phosphomevalonate + ADP + H(+) [RHEA:17065]
